# Vasopressin-regulated water reabsorption - Rhinopithecus bieti (black snub-nosed monkey)
KEGG pathway rbb04962
Organism: Rhinopithecus bieti (black snub-nosed monkey) (Eukaryotes > Animals > Mammals > Primates)
Projected from a reference pathway through KEGG orthologs, so not all of it need apply to this organism.
Class: Organismal Systems > Excretory system

In the kidney, the antidiuretic hormone vasopressin (AVP) is a critical regulator of water homeostasis by controlling the water movement from lumen to the interstitium for water reabsorption and adjusting the urinary water excretion. In normal physiology, AVP is secreted into the circulation by the posterior pituitary gland, in response to an increase in serum osmolality or a decrease in effective circulating volume. When reaching the kidney, AVP binds to V2 receptors on the basolateral surface of the collecting duct epithelium, triggering a G-protein-linked signaling cascade, which leads to water channel aquaporin-2 (AQP2) vesicle insertion into the apical plasma membrane. This results in higher water permeability in the collecting duct and, driven by an osmotic gradient, pro-urinary water then passes the membrane through AQP2 and leaves the cell on the basolateral side via AQP3 and AQP4 water channels, which are constitutively expressed on the basolateral side of these cells. When isotonicity is restored, reduced blood AVP levels results in AQP2 internalization, leaving the apical membrane watertight again.

## Interactions and regulation (reference wiring, genes placed by orthology)
* Key: -> activation, -| inhibition, => induced expression, =| repressed expression, --- binding, -+- dissociation, ..> indirect effect, -/- lost interaction, ... state change.
* VAMP2 --- STX4
* AVP -> AVPR2/108535070 [AVPR2]
* AVPR2/108535070 [AVPR2] -> GNAS/108541626 [GNAS]
* GNAS/108541626 [GNAS] -> ADCY6/ADCY3/ADCY9
* ADCY6/ADCY3/ADCY9 -> 3',5'-Cyclic AMP
* 3',5'-Cyclic AMP -> PRKACA group (PRKACA, PRKACB, PRKACG, 108540003 [PKA])
* PRKACA group -> ARHGDIG/ARHGDIA/ARHGDIB; CREB1 group (CREB1, CREB3L3, CREB3L4, CREB3, CREB3L1, CREB3L2, CREB5)
* PRKACA group -> AQP2 (phosphorylation)
* CREB1 group => AQP2

## Genes
* 108535070: LOW QUALITY PROTEIN: vasopressin V2 receptor-like [K04228]
* AVPR2 (108535071): vasopressin V2 receptor [K04228]
* PRKACA (108514761): cAMP-dependent protein kinase catalytic subunit alpha [K04345; EC 2.7.11.11]
* PRKACB (108527683): cAMP-dependent protein kinase catalytic subunit beta isoform X1 [K04345; EC 2.7.11.11]
* PRKACG (108530264): cAMP-dependent protein kinase catalytic subunit gamma [K04345; EC 2.7.11.11]
* 108540003: cAMP-dependent protein kinase catalytic subunit alpha-like [K04345; EC 2.7.11.11]
* GNAS (108541624): guanine nucleotide-binding protein G(s) subunit alpha isoforms XLas isoform X1 [K04632]
* 108541626: neuroendocrine secretory protein 55 [K04632]
* DCTN1 (108520672): dynactin subunit 1 isoform X1 [K04648]
* AVP (108529971): vasopressin-neurophysin 2-copeptin [K05242]
* CREB1 (108540349): cyclic AMP-responsive element-binding protein 1 isoform X1 [K05870]
* NSF (108529363): vesicle-fusing ATPase isoform X1 [K06027; EC 3.6.4.6]
* RAB5A (108521254): ras-related protein Rab-5A [K07887]
* RAB5B (108516054): ras-related protein Rab-5B [K07888]
* RAB5C (108518346): ras-related protein Rab-5C [K07889]
* RAB11A (108514718): ras-related protein Rab-11A [K07904]
* ADCY3 (108543021): adenylate cyclase type 3 isoform X1 [K08043; EC 4.6.1.1]
* ADCY6 (108543933): adenylate cyclase type 6 [K08046; EC 4.6.1.1]
* ADCY9 (108538326): adenylate cyclase type 9 isoform X1 [K08049; EC 4.6.1.1]
* CREB5 (108535460): cyclic AMP-responsive element-binding protein 5 isoform X1 [K09047]
* CREB3L3 (108512141): cyclic AMP-responsive element-binding protein 3-like protein 3 isoform X1 [K09048]
* CREB3L4 (108518846): cyclic AMP-responsive element-binding protein 3-like protein 4 [K09048]
* CREB3 (108518996): LOW QUALITY PROTEIN: cyclic AMP-responsive element-binding protein 3 [K09048]
* CREB3L1 (108519245): cyclic AMP-responsive element-binding protein 3-like protein 1 [K09048]
* CREB3L2 (108542557): cyclic AMP-responsive element-binding protein 3-like protein 2 [K09048]
* AQP2 (108543947): aquaporin-2 isoform X1 [K09865]
* AQP4 (108520539): aquaporin-4 [K09866]
* AQP3 (108542187): aquaporin-3 [K09876]
* DYNC1H1 (108542300): cytoplasmic dynein 1 heavy chain 1 [K10413]
* DYNC2H1 (108514061): LOW QUALITY PROTEIN: cytoplasmic dynein 2 heavy chain 1 [K10414]
* DYNC1I1 (108513533): cytoplasmic dynein 1 intermediate chain 1 isoform X1 [K10415]
* DYNC1I2 (108522267): cytoplasmic dynein 1 intermediate chain 2 isoform X1 [K10415]
* DYNC1LI2 (108520749): cytoplasmic dynein 1 light intermediate chain 2 [K10416]
* DYNC1LI1 (108539185): cytoplasmic dynein 1 light intermediate chain 1 [K10416]
* DYNC2LI1 (108522510): cytoplasmic dynein 2 light intermediate chain 1 [K10417]
* 108515294: dynein light chain 1, cytoplasmic-like [K10418]
* 108520632: dynein light chain 1, cytoplasmic-like [K10418]
* DYNLL2 (108521653): dynein light chain 2, cytoplasmic [K10418]
* DYNLL1 (108529657): dynein light chain 1, cytoplasmic [K10418]
* DCTN2 (108519684): dynactin subunit 2 isoform X1 [K10424]
* 108514206: dynactin subunit 4 [K10426]
* DCTN4 (108532078): LOW QUALITY PROTEIN: dynactin subunit 4 [K10426]
* DCTN5 (108538851): dynactin subunit 5 [K10427]
* 108517728: LOW QUALITY PROTEIN: dynactin subunit 6-like [K10428]
* DCTN6 (108518591): dynactin subunit 6 [K10428]
* ARHGDIG (108521108): rho GDP-dissociation inhibitor 3 [K12462]
* ARHGDIA (108525468): rho GDP-dissociation inhibitor 1 isoform X1 [K12462]
* ARHGDIB (108530650): rho GDP-dissociation inhibitor 2 [K12462]
* STX4 (108529827): syntaxin-4 isoform X1 [K13502]
* VAMP2 (108514377): vesicle-associated membrane protein 2 isoform X1 [K13504]
